# Solute transport > carrier-mediated transport > APC superfamily > metal cation transporter (NRAMP)

Organism: Solanum lycopersicum
Source: MapMan bin assignment (PLAZA 5.0)

Genes assigned to this bin (4):
LOC101246519 NRAMP1 Solyc02g092800.3 Solyc04g078250.4

Identifier: 24.2.3.10
Parent bin: Solute transport > carrier-mediated transport > APC superfamily
